Organism: Desulfarculus baarsii DSM 2075. Proteins placed by automatic annotation (unreviewed entries).

Member: dTDP-4-dehydrorhamnose reductase (EC 1.1.1.133). Genes: Deba_1026 (E1QFQ8), Deba_2289 (E1QJA8)
  dTDP-beta-L-rhamnose + NADP(+) = dTDP-4-dehydro-beta-L-rhamnose + NADPH + H(+) [RHEA:21796]

Pathway: dTDP-L-rhamnose biosynthesis (carbohydrate biosynthesis) in Desulfarculus baarsii DSM 2075.
